A KEGG organism pathway
Organism: Candidatus Babela massiliensis (Prokaryotes > Bacteria > Bacteria incertae sedis > Babela)
The steps and any description are KEGG's general ones. This genome's genes are matched to them by orthology.
Only part of this genome's gene assignments is listed here.

Reactions:
- Daidzin => Daidzein. Daidzin + H2O <=> Daidzein + beta-D-Glucose (R13051, EC 3.2.1.21). Catalysed by beta-glucosidase: bglB (BABL1_gene_729), bglA (BABL1_gene_731).
- Genistin => Genistein. Genistin + H2O <=> Genistein + beta-D-Glucose (R13052, EC 3.2.1.21). Catalysed by beta-glucosidase: bglB, bglA.
- Isoquercitrin => Quercetin. Isoquercitrin + H2O <=> Quercetin + beta-D-Glucose (R13065, EC 3.2.1.21). Catalysed by beta-glucosidase: bglB, bglA.
- Naringenin 7-O-beta-D-glucoside => Naringenin. Naringenin 7-O-beta-D-glucoside + H2O <=> Naringenin + beta-D-Glucose (R13081, EC 3.2.1.21). Catalysed by beta-glucosidase: bglB, bglA.

The pathway described above: Degradation of flavonoids - Candidatus Babela massiliensis
KEGG pathway dpb00946
Class: Metabolism > Biosynthesis of other secondary metabolites
